Glycerolipid metabolism in Schizophyllum commune (strain H4-8 / FGSC 9210)
Subsystem of Path2Models BMID000000140610, a genome-scale metabolic model of Schizophyllum commune (strain H4-8 / FGSC 9210). It holds 14 reactions and 16 genes.
The model assigns no subsystems; reactions are grouped by the KEGG pathway of their KEGG reaction, so a group may be only a fragment of its pathway. Arrows are two-way because the pipeline did not curate directions.

1. ATP:(R)-glycerate 3-phosphotransferase, EC 2.7.1.31
   H(+) + 3-phospho-D-glycerate + ADP <=> D-glycerate + ATP  (intracellular)
   Genes: SCHCODRAFT_02631280
   KEGG R01514

2. D-Glyceraldehyde:NAD+ oxidoreductase, EC 1.2.1.3
   H2O + D-glyceraldehyde + NAD(+) <=> 2 H(+) + NADH(2-) + D-glycerate  (intracellular)
   Genes: SCHCODRAFT_02606953 or SCHCODRAFT_02629080 or SCHCODRAFT_02622747
   KEGG R01752

3. ATP:glycerone phosphotransferase, EC 2.7.1.29
   H(+) + ADP + glycerone phosphate <=> ATP + glycerone  (intracellular)
   Genes: SCHCODRAFT_02545094 or SCHCODRAFT_02619084
   KEGG R01011

4. Digalactosyl-diacylglycerol galactohydrolase, EC 3.2.1.22
   3-[alpha-D-galactosyl-(1->6)-beta-D-galactosyl]-1,2-diacyl-sn-glycerol + H2O <=> D-galactopyranose + 1,2-diacyl-3-beta-D-galactosyl-sn-glycerol  (intracellular)
   Genes: SCHCODRAFT_02611511
   KEGG R04470

5. Phospholipid:1,2-diacyl-sn-glycerol O-acyltransferase, EC 2.3.1.158
   H(+) + phospholipid derivative + 1,2-diacyl-sn-glycerol <=> a triacylglycerol + monoacylglycerol phosphate  (intracellular)
   Genes: SCHCODRAFT_02631503
   KEGG R05333

6. triacylglycerol acylhydrolase, EC 3.1.1.3, 3.1.1.34, 3.1.1.79
   H2O + a triacylglycerol <=> H(+) + 1,2-diacyl-sn-glycerol + fatty acid anion  (intracellular)
   Genes: SCHCODRAFT_02610509 or SCHCODRAFT_01122941
   KEGG R01369, R02250

7. 1,2-diacyl-sn-glycerol 3-phosphate phosphohydrolase, EC 3.1.3.4, 3.1.3.81
   1,2-diacyl-sn-glycerol + phosphate <=> a 1,2-diacylglycerol-3-phosphate + H2O  (intracellular)
   Genes: SCHCODRAFT_02622575 or SCHCODRAFT_02702080
   KEGG R02239

8. acyl-CoA:1-acyl-sn-glycerol-3-phosphate 2-O-acyltransferase, EC 2.3.1.51
   a 1,2-diacylglycerol-3-phosphate + CoA <=> 1-acyl-sn-glycerol 3-phosphate + acyl-CoA  (intracellular)
   Genes: SCHCODRAFT_02499888 or SCHCODRAFT_02624580
   KEGG R02241

9. acyl-CoA:sn-glycerol-3-phosphate 1-O-acyltransferase, EC 2.3.1.15
   CoA + 1-acyl-sn-glycerol 3-phosphate <=> acyl-CoA + sn-glycerol 3-phosphate(2-)  (intracellular)
   Genes: SCHCODRAFT_02605797
   KEGG R00851

10. acyl-CoA:1,2-diacyl-sn-glycerol O-acyltransferase, EC 2.3.1.20
   CoA + a triacylglycerol <=> acyl-CoA + 1,2-diacyl-sn-glycerol  (intracellular)
   Genes: SCHCODRAFT_02610509 or SCHCODRAFT_01122941
   KEGG R02251

11. 1,2-diacyl-sn-glycerol acylhydrolase, EC 3.1.1.-, 3.1.1.3, 3.1.1.79
   H2O + 1,2-diacyl-sn-glycerol <=> H(+) + a monoacylglycerol + fatty acid anion  (intracellular)
   Genes: SCHCODRAFT_02610509 or SCHCODRAFT_01122941
   KEGG R02687, R05209

12. ATP:1,2-diacylglycerol 3-phosphotransferase, EC 2.7.1.107
   H(+) + a 1,2-diacylglycerol-3-phosphate + ADP <=> ATP + 1,2-diacyl-sn-glycerol  (intracellular)
   Genes: SCHCODRAFT_02622575 or SCHCODRAFT_02702080
   KEGG R02240

13. ATP:glycerol 3-phosphotransferase, EC 2.7.1.30
   H(+) + sn-glycerol 3-phosphate(2-) + ADP <=> ATP + alditol  (intracellular)
   Genes: SCHCODRAFT_02617483
   KEGG R00847

14. sn-glycerol-3-phosphate phosphohydrolase, EC 3.1.3.21
   H2O + sn-glycerol 3-phosphate(2-) <=> alditol + phosphate  (intracellular)
   Genes: SCHCODRAFT_02617483
   KEGG R00841

Genes: SCHCODRAFT_02631280, SCHCODRAFT_02631503, SCHCODRAFT_02610509, SCHCODRAFT_01122941, SCHCODRAFT_02622575, SCHCODRAFT_02702080, SCHCODRAFT_02499888, SCHCODRAFT_02624580, SCHCODRAFT_02605797, SCHCODRAFT_02545094, SCHCODRAFT_02619084, SCHCODRAFT_02617483, SCHCODRAFT_02606953, SCHCODRAFT_02629080, SCHCODRAFT_02622747, SCHCODRAFT_02611511